Menaquinone biosynthesis in Arcticibacter svalbardensis MN12-7

Class: Quinol/quinone metabolism. Proteins placed by automatic annotation (unreviewed entries).

Sub-pathway: menaquinol from 1,4-dihydroxy-2-naphthoate
Step 2 of 2: demethylmenaquinone methyltransferase (EC 2.1.1.163). Genes: menG (ADIARSV_0564, R9GX61)
  a 2-demethylmenaquinol + S-adenosyl-L-methionine = a menaquinol + S-adenosyl-L-homocysteine + H(+) [RHEA:42640]

Not placed at a step:
Member: futalosine hydrolase (EC 3.2.2.26). Genes: mqnB (ADIARSV_2433, R9GZM4)
  futalosine + H2O = dehypoxanthine futalosine + hypoxanthine [RHEA:25904]
Member: aminodeoxyfutalosine synthase (EC 2.5.1.120). Genes: mqnE (ADIARSV_0437, R9GY05)
  3-[(1-carboxyvinyl)-oxy]benzoate + S-adenosyl-L-methionine + H2O = 6-amino-6-deoxyfutalosine + hydrogencarbonate + L-methionine + H(+) [RHEA:33075]
Member: 5,8-dihydroxy-2-naphthoate synthase (EC 4.1.99.29). Genes: mqnD (ADIARSV_2432, R9GRW8)
  cyclic dehypoxanthinylfutalosinate = 1,4-dihydroxy-6-naphthoate + dihydroxyacetone [RHEA:33087]
Member: chorismate dehydratase (EC 4.2.1.151). Genes: mqnA (ADIARSV_0435, R9GXJ0)
  chorismate = 3-[(1-carboxyvinyl)-oxy]benzoate + H2O [RHEA:40051]
